A KEGG organism pathway
Organism: Pseudonocardia broussonetiae (Prokaryotes > Bacteria > Actinomycetota > Pseudonocardia)
The steps and any description are KEGG's general ones. This genome's genes are matched to them by orthology.

Reaction sequence 1 (genes listed for only part of it)
(1) trans-Cinnamate => cis-3-(3-Carboxyethenyl)-3,5-cyclohexadiene-1,2-diol. trans-Cinnamate + Oxygen + NADH + H+ <=> cis-3-(3-Carboxyethenyl)-3,5-cyclohexadiene-1,2-diol + NAD+ (R06783, EC 1.14.12.19). Catalysed by 3-phenylpropionate/trans-cinnamate dioxygenase ferredoxin reductase component: HOP40_09895, HOP40_21810, HOP40_32640; 3-phenylpropionate/trans-cinnamate dioxygenase ferredoxin component: HOP40_10250, HOP40_18160, HOP40_33605.
(2) cis-3-(3-Carboxyethenyl)-3,5-cyclohexadiene-1,2-diol => trans-2,3-Dihydroxycinnamate. Reaction R06785. No gene is listed for this step.
(3) From the substrate of step 1: trans-Cinnamate => trans-3-Hydroxycinnamate. Reaction R06781. No gene is listed for this step.
(4) trans-3-Hydroxycinnamate => trans-2,3-Dihydroxycinnamate. trans-3-Hydroxycinnamate + Oxygen + NADH + H+ <=> trans-2,3-Dihydroxycinnamate + H2O + NAD+ (R06787, EC 1.14.13.127). Catalysed by 3-(3-hydroxy-phenyl)propionate hydroxylase: HOP40_08555, HOP40_22360, HOP40_32615.
(5) trans-2,3-Dihydroxycinnamate => 2-Hydroxy-6-ketononatrienedioate. trans-2,3-Dihydroxycinnamate + Oxygen <=> 2-Hydroxy-6-ketononatrienedioate (R06788, EC 1.13.11.16). Catalysed by 2,3-dihydroxyphenylpropionate 1,2-dioxygenase: HOP40_05265, HOP40_17910, HOP40_22525, HOP40_33105, HOP40_33370.
(6) 2-Hydroxy-6-ketononatrienedioate => 2-Hydroxy-2,4-pentadienoate. 2-Hydroxy-6-ketononatrienedioate + H2O <=> 2-Hydroxy-2,4-pentadienoate + Fumarate (R06789, EC 3.7.1.14). Catalysed by 2-hydroxy-6-oxonona-2,4-dienedioate hydrolase: HOP40_05270, HOP40_17925, HOP40_22520, HOP40_33095, HOP40_33365.
(7) 2-Hydroxy-2,4-pentadienoate => 4-Hydroxy-2-oxopentanoate. 2-Hydroxy-2,4-pentadienoate + H2O <=> 4-Hydroxy-2-oxopentanoate (R02601, EC 4.2.1.80). Catalysed by 2-keto-4-pentenoate hydratase: HOP40_26625, HOP40_31215, HOP40_31745.
(8) 4-Hydroxy-2-oxopentanoate => Acetaldehyde. Acetaldehyde + Pyruvate <=> 4-Hydroxy-2-oxopentanoate (R00750, EC 4.1.3.39). Catalysed by 4-hydroxy 2-oxovalerate aldolase: dmpG (HOP40_31855).
(9) Acetaldehyde <=> Acetyl-CoA. Acetaldehyde + CoA + NAD+ <=> Acetyl-CoA + NADH + H+ (R00228, EC 1.2.1.10). Catalysed by acetaldehyde dehydrogenase: HOP40_31860.

Reaction sequence 2 (genes listed for only part of it)
(1) Phenylacetic acid => Phenylacetyl-CoA. ATP + Phenylacetic acid + CoA <=> AMP + Diphosphate + Phenylacetyl-CoA (R02539, EC 6.2.1.30). Catalysed by phenylacetate-CoA ligase: HOP40_01070, paaF (HOP40_18170).
(2) Phenylacetyl-CoA => 2-(1,2-Epoxy-1,2-dihydrophenyl)acetyl-CoA. Phenylacetyl-CoA + Oxygen + NADPH + H+ <=> 2-(1,2-Epoxy-1,2-dihydrophenyl)acetyl-CoA + H2O + NADP+ (R09838, EC 1.14.13.149). Catalysed by ring-1,2-phenylacetyl-CoA epoxidase subunit PaaA: paaA (HOP40_18195); ring-1,2-phenylacetyl-CoA epoxidase subunit PaaB: paaB (HOP40_18200); ring-1,2-phenylacetyl-CoA epoxidase subunit PaaC: paaC (HOP40_18205); ring-1,2-phenylacetyl-CoA epoxidase subunit PaaD: paaJ (HOP40_18210); ring-1,2-phenylacetyl-CoA epoxidase subunit PaaE: paaK (HOP40_18215).
(3) 2-(1,2-Epoxy-1,2-dihydrophenyl)acetyl-CoA <=> 2-Oxepin-2(3H)-ylideneacetyl-CoA (R09837, EC 5.3.3.18). Catalysed by 2-(1,2-epoxy-1,2-dihydrophenyl)acetyl-CoA isomerase: HOP40_09870, HOP40_18030, HOP40_18055, HOP40_18085, HOP40_18185, HOP40_25415.
(4) 2-Oxepin-2(3H)-ylideneacetyl-CoA => 3-Oxo-5,6-dehydrosuberyl-CoA semialdehyde. 2-Oxepin-2(3H)-ylideneacetyl-CoA + H2O <=> 3-Oxo-5,6-dehydrosuberyl-CoA semialdehyde (R09836, EC 3.3.2.12). Catalysed by oxepin-CoA hydrolase / 3-oxo-5,6-dehydrosuberyl-CoA semialdehyde dehydrogenase: paaZ (HOP40_18175).
(5) 3-Oxo-5,6-dehydrosuberyl-CoA semialdehyde => 3-Oxo-5,6-dehydrosuberyl-CoA. 3-Oxo-5,6-dehydrosuberyl-CoA semialdehyde + NADP+ + H2O <=> 3-Oxo-5,6-dehydrosuberyl-CoA + NADPH + H+ (R09820, EC 1.2.1.91). Catalysed by oxepin-CoA hydrolase / 3-oxo-5,6-dehydrosuberyl-CoA semialdehyde dehydrogenase: paaZ.
(6) 3-Oxo-5,6-dehydrosuberyl-CoA => 5-Carboxy-2-pentenoyl-CoA. 3-Oxo-5,6-dehydrosuberyl-CoA + CoA <=> 5-Carboxy-2-pentenoyl-CoA + Acetyl-CoA (R09839, EC 2.3.1.223). Catalysed by 2-(1,2-epoxy-1,2-dihydrophenyl)acetyl-CoA isomerase: HOP40_09870, HOP40_18030, HOP40_18055, HOP40_18085, HOP40_18185, HOP40_25415.
(7) 5-Carboxy-2-pentenoyl-CoA => (3S)-3-Hydroxyadipyl-CoA. 5-Carboxy-2-pentenoyl-CoA + H2O <=> (3S)-3-Hydroxyadipyl-CoA (R06942, EC 4.2.1.17). Catalysed by enoyl-CoA hydratase: HOP40_11670, HOP40_14750, HOP40_33235, HOP40_33335.
(8) (3S)-3-Hydroxyadipyl-CoA => 3-Oxoadipyl-CoA. (3S)-3-Hydroxyadipyl-CoA + NAD+ <=> 3-Oxoadipyl-CoA + NADH + H+ (R06941, EC 1.1.1.157). Catalysed by 3-hydroxybutyryl-CoA dehydrogenase: HOP40_14610.
(9) 3-Oxoadipyl-CoA => Succinyl-CoA. Reaction R00829. No gene is listed for this step.

Further reactions
  3-(2,3-Dihydroxyphenyl)propanoate => 2-Hydroxy-6-oxonona-2,4-diene-1,9-dioate. 3-(2,3-Dihydroxyphenyl)propanoate + Oxygen <=> 2-Hydroxy-6-oxonona-2,4-diene-1,9-dioate (R04376, EC 1.13.11.16). Catalysed by 2,3-dihydroxyphenylpropionate 1,2-dioxygenase: HOP40_05265, HOP40_17910, HOP40_22525, HOP40_33105, HOP40_33370.
  2-Hydroxy-6-oxonona-2,4-diene-1,9-dioate => Succinate + 2-Hydroxy-2,4-pentadienoate. 2-Hydroxy-2,4-pentadienoate + Succinate <=> 2-Hydroxy-6-oxonona-2,4-diene-1,9-dioate + H2O (R02603, EC 3.7.1.14). Catalysed by 2-hydroxy-6-oxonona-2,4-dienedioate hydrolase: HOP40_05270, HOP40_17925, HOP40_22520, HOP40_33095, HOP40_33365.
  3-(3-Hydroxyphenyl)propanoic acid => 3-(2,3-Dihydroxyphenyl)propanoate. 3-(3-Hydroxyphenyl)propanoic acid + Oxygen + NADH + H+ <=> 3-(2,3-Dihydroxyphenyl)propanoate + H2O + NAD+ (R06786, EC 1.14.13.127). Catalysed by 3-(3-hydroxy-phenyl)propionate hydroxylase: HOP40_08555, HOP40_22360, HOP40_32615.
  Phenylpropanoate => cis-3-(Carboxy-ethyl)-3,5-cyclo-hexadiene-1,2-diol. Phenylpropanoate + Oxygen + NADH + H+ <=> cis-3-(Carboxy-ethyl)-3,5-cyclo-hexadiene-1,2-diol + NAD+ (R06782, EC 1.14.12.19). Catalysed by 3-phenylpropionate/trans-cinnamate dioxygenase ferredoxin reductase component: HOP40_09895, HOP40_21810, HOP40_32640; 3-phenylpropionate/trans-cinnamate dioxygenase ferredoxin component: HOP40_10250, HOP40_18160, HOP40_33605.
  Phenylacetyl-CoA => Phenylacetic acid. Phenylacetyl-CoA + H2O <=> Phenylacetic acid + CoA (R09840, EC 3.1.2.-). Catalysed by acyl-CoA thioesterase: paaI (HOP40_09445), HOP40_32690.
  Phenylpyruvate <=> L-Phenylalanine. L-Phenylalanine + 2-Oxoglutarate <=> Phenylpyruvate + L-Glutamate (R00694, EC 2.6.1.1, 2.6.1.9). Catalysed by histidinol-phosphate aminotransferase: hisC (HOP40_06840), HOP40_29715, HOP40_30160; aspartate aminotransferase: HOP40_07910.
  Phenylpyruvate => 2-Hydroxyphenylacetate. Phenylpyruvate + Oxygen <=> 2-Hydroxyphenylacetate + CO2 (R01372, EC 1.13.11.27). Catalysed by 4-hydroxyphenylpyruvate dioxygenase: hppD (HOP40_14065).
  Phenylacetaldehyde <=> Phenylacetic acid. Phenylacetaldehyde + NAD+ + H2O <=> Phenylacetic acid + NADH + H+ (R02536, EC 1.2.1.39). Catalysed by phenylacetaldehyde dehydrogenase: HOP40_09920.
  2-Phenylacetamide => Phenylacetic acid. 2-Phenylacetamide + H2O <=> Phenylacetic acid + Ammonia (R02540, EC 3.5.1.4). Catalysed by amidase: HOP40_01635, HOP40_01960, HOP40_06950, HOP40_15640, HOP40_19695, HOP40_25785, amiE (HOP40_29015).
  L-Phenylalanine => 2-Phenylacetamide. L-Phenylalanine + Oxygen <=> 2-Phenylacetamide + CO2 (R00698, EC 1.11.1.21). Catalysed by catalase-peroxidase: katG (HOP40_14180), katG (HOP40_17860).
  L-Phenylalanine => Phenethylamine. L-Phenylalanine <=> Phenethylamine + CO2 (R00699, EC 4.1.1.28). Catalysed by aromatic-L-amino-acid/L-tryptophan decarboxylase: HOP40_23200.
  Phenethylamine <=> Phenylacetaldehyde. Phenethylamine + Oxygen + H2O <=> Phenylacetaldehyde + Ammonia + Hydrogen peroxide (R02613, EC 1.4.3.21). Catalysed by primary-amine oxidase: HOP40_26995, HOP40_28235, HOP40_28680, HOP40_32225.
  Phenylethyl alcohol <=> Phenylacetaldehyde. Phenylethyl alcohol + NAD+ <=> Phenylacetaldehyde + NADH + H+ (R02611, EC 1.1.1.90). Catalysed by aryl-alcohol dehydrogenase: HOP40_21380.

This pathway is Phenylalanine metabolism - Pseudonocardia broussonetiae.
KEGG pathway pbro00360
Class: Metabolism > Amino acid metabolism

Modules complete in this genome
  Trans-cinnamate degradation, trans-cinnamate => acetyl-CoA (M00545)
